Organism: Mus musculus (translated from human by orthology)

Regulation collected from pathway and interaction resources:
1. Ar (Androgen receptor) regulates transcription of [this gene product] [HTRIdb; PMID 20610535]

Target: Gpr176
Identifier: Q80WT4
Protein name: G protein-coupled receptor 176